Energy Metabolism in Treponema maltophilum ATCC 51939
Subsystem of EMBL GEMs Treponema maltophilum ATCC 51939, a genome-scale metabolic model of Treponema maltophilum ATCC 51939. It holds 3 reactions and 3 genes.
The model file names no subsystems; reactions are grouped by the subsystem or pathway that their identifiers have in BiGG, VMH, KEGG or MetaCyc, so a group may be only a fragment of its pathway.

- FADH2 + Menaquinone 8 -> FAD + Menaquinol 8 in the cytosol. Menaquinone:FAD oxidoreductase, no gene assigned.
- NADH + 2 Rubredoxin oxidized -> H+ + NAD+ + 2 Rubredoxin reduced in the cytosol. Rubredoxin oxidoreductase, encoded by WP_016524478.1 and WP_016526331.1.
- 4 H+ + O2 + 4 Rubredoxin reduced -> 2 H2O + 4 Rubredoxin oxidized in the cytosol. Rubredoxin oxygen reductase, encoded by WP_016524478.1 and WP_016524956.1.